One subsystem of EMBL GEMs Roseovarius tolerans DSM 11457, a genome-scale metabolic model of Roseovarius tolerans DSM 11457: 11 reactions and 9 genes.
The model file names no subsystems; reactions are grouped by the subsystem or pathway that their identifiers have in BiGG, VMH, KEGG or MetaCyc, so a group may be only a fragment of its pathway.

- 2-Dehydro-3-deoxy-D-gluconate 6-phosphate => Glyceraldehyde 3-phosphate + Pyruvate in the cytosol. 2-dehydro-3-deoxy-phosphogluconate aldolase (EC 4.1.2.55), encoded by WP_074788264.1.
- Glyceraldehyde 3-phosphate + Sedoheptulose 7-phosphate <=> D-Erythrose 4-phosphate + D-Fructose 6-phosphate in the cytosol. Transaldolase (EC 2.2.1.2), encoded by WP_050663660.1.
- Sedoheptulose 1,7-bisphosphate <=> Dihydroxyacetone phosphate + D-Erythrose 4-phosphate in the cytosol. Sedoheptulose 1,7-bisphosphate D-glyceraldehyde-3-phosphate-lyase (EC 4.1.2.13), encoded by WP_074784935.1.
- D-Erythrose 4-phosphate + D-Xylulose 5-phosphate <=> D-Fructose 6-phosphate + Glyceraldehyde 3-phosphate in the cytosol. Transketolase (EC 2.2.1.1), encoded by WP_074787322.1.
- Alpha-D-Ribose 5-phosphate + D-Xylulose 5-phosphate <=> Glyceraldehyde 3-phosphate + Sedoheptulose 7-phosphate in the cytosol. Transketolase (EC 2.2.1.1), encoded by WP_074787322.1.
- D-Glucose 6-phosphate + NADP+ <=> 6-phospho-D-glucono-1,5-lactone + H+ + NADPH in the cytosol. Glucose 6-phosphate dehydrogenase (EC 1.1.1.49), encoded by WP_074785249.1.
- 6-phospho-D-glucono-1,5-lactone + H2O => 6-Phospho-D-gluconate + H+ in the cytosol. 6-phosphogluconolactonase (EC 3.1.1.31), encoded by WP_074785250.1.
- 6-Phospho-D-gluconate + NADP+ => CO2 + NADPH + D-Ribulose 5-phosphate in the cytosol. Phosphogluconate dehydrogenase (EC 1.1.1.44), encoded by WP_074784842.1.
- D-Ribulose 5-phosphate <=> D-Xylulose 5-phosphate in the cytosol. Ribulose 5-phosphate 3-epimerase (EC 5.1.3.1), encoded by WP_074785730.1.
- D-Glucose 6-phosphate <=> Beta D glucose 6 phosphate in the cytosol. Glucose 6 phosphate isomerase (EC 5.3.1.9), encoded by WP_074785251.1.
- NADP+ + Beta D glucose 6 phosphate => 6-phospho-D-glucono-1,5-lactone + H+ + NADPH in the cytosol. Beta-D-Glucose-6-phosphate NADP+ 1-oxoreductase (EC 1.1.1.49), encoded by WP_074785249.1.

Subsystem: Pentose phosphate pathway